Gluconeogenesis in Moellerella wisconsensis W65

Genome GCF_022592395.1 (Gammaproteobacteria); 4 of 6 orthologous groups present.

- PpsA, Phosphoenolpyruvate synthase/pyruvate phosphate dikinase (COG0574; EC 2.7.9.1;EC 2.7.9.2): MNY66_RS06975 (WP_047255545.1, 793 aa)
  pyruvate + phosphate + ATP = phosphoenolpyruvate + AMP + diphosphate + H(+); pyruvate + ATP + H2O = phosphoenolpyruvate + AMP + phosphate + 2 H(+)
- PckA, Phosphoenolpyruvate carboxykinase, ATP-dependent (COG1866; EC 4.1.1.49): MNY66_RS00360 (WP_241501209.1, 539 aa)
  oxaloacetate + ATP = phosphoenolpyruvate + ADP + CO2
- Fbp, Fructose-1,6-bisphosphatase (COG0158; EC 3.1.3.11): MNY66_RS14445 (WP_047254811.1, 335 aa)
  beta-D-fructose 1,6-bisphosphate + H2O = beta-D-fructose 6-phosphate + phosphate
- SuhB, Archaeal fructose-1,6-bisphosphatase (COG0483; EC 3.1.3.11): MNY66_RS10430 (WP_047256026.1, 267 aa)
  beta-D-fructose 1,6-bisphosphate + H2O = beta-D-fructose 6-phosphate + phosphate
Not found in this genome: PckG (COG1274), FbpC (COG3855)
